One subsystem of Gut microbiome atlas model msp_0786, a genome-scale metabolic model of unclassified Muribaculaceae (metagenomic species pangenome msp_0786): 15 reactions.
The model file names no subsystems; reactions are grouped by the subsystem or pathway that their identifiers have in BiGG, VMH, KEGG or MetaCyc, so a group may be only a fragment of its pathway.

1. L-Arginine carboxy-lyase, EC 4.1.1.19
   L-Arginine + H+ -> CO2 + Agmatine  (cytosol)

2. Agmatine iminohydrolase, EC 3.5.3.12
   H2O + Agmatine -> NH3 + N-Carbamoylputrescine  (cytosol)

3. N-Carbamoylputrescine amidohydrolase, EC 3.5.1.53
   H2O + 2 H+ + N-Carbamoylputrescine -> CO2 + NH3 + Putrescine  (cytosol)

4. putrescine:2-oxoglutarate aminotransferase, EC 2.6.1.29, 2.6.1.82
   2-Oxoglutarate + Putrescine <-> L-Glutamate + 4-Aminobutanal  (cytosol)

5. ATP:L-glutamate 5-phosphotransferase, EC 2.7.2.11
   ATP + L-Glutamate + H+ <-> ADP + L-Glutamyl 5-phosphate  (cytosol)

6. N2-Acetyl-L-ornithine amidohydrolase, EC 3.5.1.14, 3.5.1.16
   H2O + N-Acetylornithine -> Acetate + Ornithine  (cytosol)

7. Carbamoyl-phosphate:L-ornithine carbamoyltransferase, EC 2.1.3.3
   Ornithine + Carbamoylphosphate -> Phosphate + 2 H+ + Citrulline  (cytosol)

8. L-Proline:NAD+ 5-oxidoreductase, EC 1.5.1.2
   NAD + L-Proline <-> NADH + H+ + 1-Pyrroline-5-carboxylate  (cytosol)

9. L-Proline:NADP+ 5-oxidoreductase, EC 1.5.1.2
   NADP + L-Proline <-> NADPH + H+ + 1-Pyrroline-5-carboxylate  (cytosol)

10. L-Histidine:4-aminobutanoate ligase (AMP-forming), EC 6.3.2.11
   ATP + L-Histidine + GABA -> PPi + AMP + Homocarnosine  (cytosol)

11. ATP:N-acetyl-L-glutamate 5-phosphotransferase, EC 2.7.2.8
   ATP + H+ + N-Acetyl-L-glutamate <-> ADP + n-acetylglutamyl-phosphate  (cytosol)

12. N-Acetyl-L-glutamate-5-semialdehyde:NADP+ 5-oxidoreductase, EC 1.2.1.38
   NADP + Phosphate + 2-Acetamido-5-oxopentanoate <-> NADPH + n-acetylglutamyl-phosphate  (cytosol)

13. 4-Guanidinobutanamide amidohydrolase, EC 3.5.1.4
   H2O + 4-Guanidinobutanamide -> NH3 + 4-Guanidinobutanoate  (cytosol)

14. trans-4-Hydroxy-L-proline:NAD+ 5-oxidoreductase, EC 1.5.1.2, 1.5.1.12
   NAD + trans-4-Hydroxy-L-proline <-> NADH + H+ + 3-Hydroxy-L-1-pyrroline-5-carboxylate  (cytosol)

15. trans-4-Hydroxy-L-proline:NADP+ 5-oxidoreductase, EC 1.5.1.2, 1.5.1.12
   NADP + trans-4-Hydroxy-L-proline <-> NADPH + H+ + 3-Hydroxy-L-1-pyrroline-5-carboxylate  (cytosol)

Subsystem: Arginine and proline metabolism